Exchange and demand reactions in Desulfotomaculum arcticum DSM 17038
Subsystem of EMBL GEMs Desulfotomaculum arcticum DSM 17038, a genome-scale metabolic model of Desulfotomaculum arcticum DSM 17038. It holds 139 reactions.

Boundary reactions, extracellular space, both ways: H2O; H+; 2-Phosphoglycolate; L-Leucine; 3-Methylbutanoic acid; 3-Oxoadipate; L-alanine-D-glutamate-meso-2,6-diaminoheptanedioate; 4-Hydroxybenzoate; L-Alanine; Chloride; L-alanine-D-glutamate-meso-2,6-diaminoheptanedioate-D-alanine; 5-Methylthio-D-ribose; 6-Phospho-D-gluconate; L-Arabinose; Acetaldehyde; Acetate; Choline; Phosphate; O-Acetyl-L-serine; Ammonium; Adenine; 2-Oxoglutarate; L-Malate; D-Alanyl-D-alanine; L-Cysteine; D-Alanine; L-Glutamine; Glycine; L-Threonine; L-Arginine; Cys-Gly; N-Acetyl-D-glucosamine(anhydrous)N-Acetylmuramic acid; Fe3+; L-Lysine; Ornithine; Arsenite; Arsenate; Potassium; L-Proline; Methanol; R R 2 3 Butanediol; Butyrate (n-C4:0); Benzoate; Calcium; 1,5-Diaminopentane; Magnesium; Mn2+; Co2+; Zinc; Succinate; Formate; Oxalate; CO2; Carbon monoxide; Cu2+; O2; L-Glutamate; Diacetyl; Decanoate (n-C10:0); D-Lactate; Dimethyl sulfide; Dimethyl sulfoxide; D-Serine; D-Galacturonate; Ethanol; H2; Fe2+; Enterochelin; Fe-enterobactin; Sn-Glycero-3-phosphoethanolamine; Glycerophosphoglycerol; D-Galactarate; Galactitol; D-Glucarate; D-Glucuronate; Glycine betaine; (R)-Glycerate; Glycolate; Glycerol; Guanine; Hydrogen sulfide; L-Histidine; 4-Hydroxyphenylacetate; Hypoxanthine; Hexanoate (n-C6:0); Taurine; Indole 3 acetaldehyde; L-Isoleucine; Lipoate; L-Lactate; Maltohexaose; Maltotetraose; Two linked disacharide pentapeptide murein units (uncrosslinked, middle of chain); Two disacharide linked murein units, pentapeptide crosslinked tetrapeptide (A2pm->D-ala) (middle of chain); Two disacharide linked murein units, pentapeptide corsslinked tripeptide (A2pm->A2pm) (middle of chain); Three linked disacharide pentapeptide murein units (uncrosslinked, middle of chain); Three disacharide linked murein units (pentapeptide crosslinked tetrapeptide (A2pm->D-ala) tetrapeptide corsslinked tetrapeptide (A2pm->D-ala)) (middle of chain); Two disacharide linked murein units, tetrapeptide corsslinked tetrapeptide (A2pm->D-ala) (middle of chain); Three disacharide linked murein units (tetrapeptide crosslinked tetrapeptide (A2pm->D-ala) & tetrapeptide corsslinked tetrapeptide (A2pm->D-ala)) (middle of chain); Two linked disacharide pentapeptide and tetrapeptide murein units (uncrosslinked, middle of chain); Two linked disacharide tetrapeptide murein units (uncrosslinked, middle of chain); Two linked disacharide tetrapeptide and tripeptide murein units (uncrosslinked, middle of chain); Two linked disacharide pentapeptide and tripeptide murein units (uncrosslinked, middle of chain); Melibiose; Molybdate; Undecaprenyl-diphospho-N-acetylmuramoyl-(N-acetylglucosamine)-L-ala-D-glu-meso-2,6-diaminopimeloyl-D-ala-D-ala; Undecaprenyl diphosphate; Nitrite; Nitrate; Nitric oxide; Undecaprenyl diphosphate galactose-rhamnose-mannose-abequose-acetyl; Octanoate (n-C8:0); Phenylacetic acid; (R)-Pantothenate; Propionate (n-C3:0); 1-Propanol; L-Prolinylglycine; Pyruvate; Sulfate; L-Valine; Raffinose; Spermidine; Urea; D-Ribose; D-Sorbitol; Sulfite; Sulfur; Toluene; Thiosulfate; Uracil; Xanthine; D-Xylose.
Boundary reactions, cytosol, leaves the system: P-Cresol; 4-Hydroxy-benzyl alcohol; 5'-deoxyribose; Bis-molybdopterin guanine dinucleotide; Heme O; Lipoate (protein bound); Siroheme.